# Nicotinate and nicotinamide metabolism - Gemmatimonas phototrophica
KEGG pathway gph00760
Organism: Gemmatimonas phototrophica (Prokaryotes > Bacteria > Gemmatimonadota > Gemmatimonas)
The steps and any description are KEGG's general ones. This genome's genes are matched to them by orthology.
Only part of this genome's gene assignments is listed here.
Class: Metabolism > Metabolism of cofactors and vitamins

Reactions
* Deamino-NAD+ => NAD+. ATP + Deamino-NAD+ + Ammonia <=> AMP + Diphosphate + NAD+ (R00189, EC 6.3.1.5). Catalysed by NAD+ synthase: GEMMAAP_14620.
* Succinate semialdehyde => Succinate. Succinate semialdehyde + NAD+ + H2O <=> Succinate + NADH + H+ (R00713, EC 1.2.1.16). Catalysed by succinate-semialdehyde dehydrogenase / glutarate-semialdehyde dehydrogenase: gabD (GEMMAAP_15160).
* Succinate semialdehyde => Succinate. Succinate semialdehyde + NADP+ + H2O <=> Succinate + NADPH + H+ (R00714, EC 1.2.1.16, 1.2.1.79). Catalysed by succinate-semialdehyde dehydrogenase / glutarate-semialdehyde dehydrogenase: gabD.
* Nicotinate D-ribonucleotide => Nicotinate D-ribonucleoside. Nicotinate D-ribonucleotide + H2O <=> Nicotinate D-ribonucleoside + Orthophosphate (R03346, EC 3.1.3.5). Catalysed by 5'/3'-nucleotidase: GEMMAAP_08735.
* Nicotinate D-ribonucleoside <=> Nicotinate. Nicotinate D-ribonucleoside + Orthophosphate <=> Nicotinate + alpha-D-Ribose 1-phosphate + H+ (R02295, EC 2.4.2.1). Catalysed by purine-nucleoside phosphorylase: GEMMAAP_07620.
* Deamino-NAD+ => Nicotinate D-ribonucleotide. Deamino-NAD+ + H2O <=> AMP + Nicotinate D-ribonucleotide (R03004, EC 3.6.1.9). Catalysed by nucleoside triphosphate diphosphatase: GEMMAAP_07835.
* NAD+ => Nicotinamide D-ribonucleotide. NAD+ + H2O <=> AMP + Nicotinamide D-ribonucleotide (R00103, EC 3.6.1.9). Catalysed by nucleoside triphosphate diphosphatase: GEMMAAP_07835.
* Nicotinamide D-ribonucleotide => Nicotinamide-beta-riboside. Nicotinamide D-ribonucleotide + H2O <=> Nicotinamide-beta-riboside + Orthophosphate (R02323, EC 3.1.3.5). Catalysed by 5'/3'-nucleotidase: GEMMAAP_08735.
* Nicotinamide-beta-riboside <=> Nicotinamide. Nicotinamide-beta-riboside + Orthophosphate <=> Nicotinamide + alpha-D-Ribose 1-phosphate (R02294, EC 2.4.2.1). Catalysed by purine-nucleoside phosphorylase: GEMMAAP_07620.
